# Porphyrin metabolism - Myxococcus faecalis
KEGG pathway mfae00860
Organism: Myxococcus faecalis (Prokaryotes > Bacteria > Myxococcota > Myxococcus)
The steps and any description are KEGG's general ones. This genome's genes are matched to them by orthology.
Only part of this genome's gene assignments is listed here.
Class: Metabolism > Metabolism of cofactors and vitamins

Heme biosynthesis, plants and bacteria, glutamate => heme (module M00121, complete in this genome):
1. L-Glutamate => L-Glutamyl-tRNA(Glu). tRNA(Glu) + L-Glutamate + ATP <=> L-Glutamyl-tRNA(Glu) + Diphosphate + AMP (R05578, EC 6.1.1.17). Catalysed by glutamyl-tRNA synthetase: gluQRS (VZP55_03870), gltX (VZP55_37550).
2. L-Glutamyl-tRNA(Glu) => (S)-4-Amino-5-oxopentanoate. L-Glutamyl-tRNA(Glu) + NADPH + H+ <=> (S)-4-Amino-5-oxopentanoate + tRNA(Glu) + NADP+ (R04109, EC 1.2.1.70). Catalysed by glutamyl-tRNA reductase: hemA (VZP55_37705).
3. (S)-4-Amino-5-oxopentanoate => 5-Aminolevulinate. Reaction R02272.
4. 5-Aminolevulinate => Porphobilinogen. 2 5-Aminolevulinate <=> Porphobilinogen + 2 H2O (R00036, EC 4.2.1.24). Catalysed by porphobilinogen synthase: hemB (VZP55_33960).
5. Porphobilinogen => Hydroxymethylbilane. 4 Porphobilinogen + H2O <=> Hydroxymethylbilane + 4 Ammonia (R00084, EC 2.5.1.61). Catalysed by hydroxymethylbilane synthase: hemC (VZP55_37700).
6. Hydroxymethylbilane => Uroporphyrinogen III. Reaction R03165.
7. Uroporphyrinogen III => Coproporphyrinogen III. Uroporphyrinogen III <=> Coproporphyrinogen III + 4 CO2 (R03197, EC 4.1.1.37). Catalysed by uroporphyrinogen decarboxylase: hemE (VZP55_22365).
8. Coproporphyrinogen III => Protoporphyrinogen IX. Coproporphyrinogen III + Oxygen <=> Protoporphyrinogen IX + 2 CO2 + 2 H2O (R03220, EC 1.3.3.3). Catalysed by coproporphyrinogen III oxidase: hemF (VZP55_15295). Alternatively: Coproporphyrinogen III + 2 S-Adenosyl-L-methionine <=> Protoporphyrinogen IX + 2 CO2 + 2 L-Methionine + 2 5'-Deoxyadenosine (R06895, EC 1.3.98.3). Catalysed by oxygen-independent coproporphyrinogen III oxidase: hemN (VZP55_21870).
9. Protoporphyrinogen IX => Protoporphyrin. Protoporphyrinogen IX + 3 Oxygen <=> Protoporphyrin + 3 Hydrogen peroxide (R03222, EC 1.3.3.4). Catalysed by protoporphyrinogen/coproporphyrinogen III oxidase: hemG (VZP55_03815).
10. Protoporphyrin => Heme. Protoporphyrin + Fe2+ <=> Heme + 2 H+ (R00310, EC 4.98.1.1). Catalysed by protoporphyrin/coproporphyrin ferrochelatase: hemH (VZP55_02320).

Heme biosynthesis, bacteria, glutamyl-tRNA => coproporphyrin III => heme (module M00926, partly present):
1. L-Glutamyl-tRNA(Glu) => (S)-4-Amino-5-oxopentanoate. Reaction R04109 (hemA), as in step 2 of module M00121.
2. (S)-4-Amino-5-oxopentanoate => 5-Aminolevulinate. Reaction R02272.
3. 5-Aminolevulinate => Porphobilinogen. Reaction R00036 (hemB), as in step 4 of module M00121.
4. Porphobilinogen => Hydroxymethylbilane. Reaction R00084 (hemC), as in step 5 of module M00121.
5. Hydroxymethylbilane => Uroporphyrinogen III. Reaction R03165.
6. Uroporphyrinogen III => Coproporphyrinogen III. Reaction R03197 (hemE), as in step 7 of module M00121.
7. Coproporphyrinogen III => Coproporphyrin III. Coproporphyrinogen III + 3 Oxygen <=> Coproporphyrin III + 3 Hydrogen peroxide (R04178, EC 1.3.3.15). Catalysed by protoporphyrinogen/coproporphyrinogen III oxidase: hemG.
8. Coproporphyrin III => Fe-coproporphyrin III. Fe-coproporphyrin III + 2 H+ <=> Coproporphyrin III + Fe2+ (R11329, EC 4.99.1.9). Catalysed by protoporphyrin/coproporphyrin ferrochelatase: hemH.
9. Fe-coproporphyrin III => Heme. Reaction R11522.

Further reactions:
- Uroporphyrinogen III => Precorrin 2. 2 S-Adenosyl-L-methionine + Uroporphyrinogen III <=> 2 S-Adenosyl-L-homocysteine + Precorrin 2 (R03194, EC 2.1.1.107). Catalysed by uroporphyrin-III C-methyltransferase: cobA (VZP55_39525).
- Dimethylbenzimidazole => N1-(5-Phospho-alpha-D-ribosyl)-5,6-dimethylbenzimidazole. Nicotinate D-ribonucleotide + Dimethylbenzimidazole <=> Nicotinate + N1-(5-Phospho-alpha-D-ribosyl)-5,6-dimethylbenzimidazole + H+ (R04148, EC 2.4.2.21). Catalysed by nicotinate-nucleotide--dimethylbenzimidazole phosphoribosyltransferase: cobT (VZP55_05615).
- Adenosine-GDP-cobinamide + alpha-Ribazole => Cobamide coenzyme. Cobamide coenzyme + GMP <=> Adenosine-GDP-cobinamide + alpha-Ribazole (R05223, EC 2.7.8.26). Catalysed by adenosylcobinamide-GDP ribazoletransferase: cobS (VZP55_05620).
- Uroporphyrinogen I => Coproporphyrinogen I. Uroporphyrinogen I <=> Coproporphyrinogen I + 4 CO2 (R04972, EC 4.1.1.37). Catalysed by uroporphyrinogen decarboxylase: hemE.
- Heme => Heme O. Heme + H2O + trans,trans-Farnesyl diphosphate <=> Heme O + Diphosphate (R07411, EC 2.5.1.141). Catalysed by heme o synthase: cyoE (VZP55_22650).

Modules complete in this genome:
- Heme biosynthesis, plants and bacteria, glutamate => heme (M00121)
